Putrescine biosynthesis III

Organism: Humulus lupulus var. lupulus
Source: Plant Reactome R-HLP-1119551; GO: obsolete putrescine biosynthetic process from arginine, via ornithine (GO:0033387)

Inferred computationally, by protein orthology, from the curated rice pathway; names of forms and residue numbers follow that pathway's proteins.

Part of: Amine and polyamine biosynthesis

Steps:

(1) Ornithine decarboxylase
Inputs: L-Orn
Outputs: CO2 + Putrescine
Compartment: cytosol
Enzyme or catalyst: Homologues of pyridoxal-dependent decarboxylase protein (LOC_OS02G24354.1), ornithine decarboxylase activity (EC 4.1.1.17)
Where:
  L-Orn = L-ornithinium(1+)
  Putrescine = 1,4-butanediammonium
  Homologues of pyridoxal-dependent decarboxylase protein (LOC_OS02G24354.1) = any of HUMLU_pri_002249F.g10.t1, HUMLU_pri_003323F.g5.t1, HUMLU_pri_004298F.g2.t1, HUMLU_pri_001485F.g16.t1
Leads on, in another pathway, to: Spermidine synthase (in Spermidine biosynthesis)

Genes (4): HUMLU_pri_001485F.g16.t1, HUMLU_pri_002249F.g10.t1, HUMLU_pri_003323F.g5.t1, HUMLU_pri_004298F.g2.t1